EMBL GEMs Micromonospora pattaloongensis DSM 45245: Fructose and mannose metabolism
Organism: Micromonospora pattaloongensis DSM 45245
3 reactions and 4 genes.
The model file names no subsystems; reactions are grouped by the subsystem or pathway that their identifiers have in BiGG, VMH, KEGG or MetaCyc, so a group may be only a fragment of its pathway.

reaction | equation | compartment | EC | gene rule | PMID
D Fructose 1 phosphate D glyceraldehyde 3 phosphate lyase | D-Fructose 1-phosphate <-> Dihydroxyacetone phosphate + D-Glyceraldehyde | cytosol | 4.1.2.13 | WP_091562399.1 | -
Mannose 1 phosphate guanylyltransferase | GTP + H+ + D-Mannose 1-phosphate -> GDP-D-mannose + Diphosphate | cytosol | 2.7.7.13 | WP_091551641.1 or WP_091557125.1 | -
D sorbitol dehydrogenase  D fructose producing | NAD+ + D-Sorbitol -> D-Fructose + H+ + NADH | cytosol | 1.1.1.15 | WP_091558620.1 | -